Taurine and hypotaurine metabolism - Aeoliella mucimassa
KEGG pathway amuc00430
Organism: Aeoliella mucimassa (Prokaryotes > Bacteria > Planctomycetota > Aeoliella)
Projected from a reference pathway through KEGG orthologs, so not all of it need apply to this organism.
Only part of this genome's gene assignments is listed here.
Class: Metabolism > Metabolism of other amino acids

## Phosphate acetyltransferase-acetate kinase pathway, acetyl-CoA => acetate (module M00579, complete in this genome)
(1) Acetyl-CoA <=> Acetyl phosphate. Acetyl-CoA + Orthophosphate <=> CoA + Acetyl phosphate (R00230, EC 2.3.1.8). Catalysed by putative phosphotransacetylase: pduL (Pan181_29900).
(2) Acetyl phosphate <=> Acetate. ATP + Acetate <=> ADP + Acetyl phosphate (R00315, EC 2.7.2.1). Catalysed by acetate kinase: ackA (Pan181_29930).

## Further reactions
* Taurine => 5-L-Glutamyl-taurine. (5-L-Glutamyl)-peptide + Taurine <=> Peptide + 5-L-Glutamyl-taurine (R01687, EC 2.3.2.2). Catalysed by gamma-glutamyltranspeptidase / glutathione hydrolase: ggt (Pan181_37850).
* L-Alanine <=> Pyruvate. L-Alanine + NAD+ + H2O <=> Pyruvate + Ammonia + NADH + H+ (R00396, EC 1.4.1.1). Catalysed by alanine dehydrogenase: ald (Pan181_48320).

## Modules complete in this genome
* Phosphate acetyltransferase-acetate kinase pathway, acetyl-CoA => acetate (M00579)
